Organism: Devosia lucknowensis. Proteins placed by automatic annotation (unreviewed entries).

Sub-pathway: L-glutamate from L-proline
Step 2 of 2: L-glutamate gamma-semialdehyde dehydrogenase (EC 1.2.1.88); proline dehydrogenase (EC 1.5.5.2). Genes: SAMN06295905_0390 (A0A1Y6EK47)
  L-glutamate 5-semialdehyde + NAD(+) + H2O = L-glutamate + NADH + 2 H(+) [RHEA:30235]
  L-proline + a quinone = (S)-1-pyrroline-5-carboxylate + a quinol + H(+) [RHEA:23784]

Pathway: L-proline degradation into L-glutamate (amino-acid degradation) in Devosia lucknowensis.
